Carbohydrate-active enzymes of one genome, by CAZy family (locus or protein name [GenBank protein]).
GlycosylTransferases (GT) in 3 proteins

GT28
  AOQ87_00530 [ARC53189.1]
GT119
  AOQ87_02255 [ARC53456.1]
  AOQ87_00525 [ARC53188.1]

Together, these records describe Candidatus Riesia pediculischaeffi PTSK.